L-arabinose degradation via L-ribulose in Sediminitomix flava

Class: Carbohydrate degradation. Proteins placed by automatic annotation (unreviewed entries).

Sub-pathway: D-xylulose 5-phosphate from L-arabinose (bacterial route)
Step 1 of 3: L-arabinose isomerase (EC 5.3.1.4). Genes: araA (BC781_11068, A0A315YY98)
  beta-L-arabinopyranose = L-ribulose [RHEA:14821]
Step 2 of 3: ribulokinase (EC 2.7.1.16). Genes: araB (BC781_11037, A0A315YYH1)
  D-ribulose + ATP = D-ribulose 5-phosphate + ADP + H(+) [RHEA:17601]
  L-ribulose + ATP = L-ribulose 5-phosphate + ADP + H(+) [RHEA:22072]
